A KEGG organism pathway
Organism: Amycolatopsis mediterranei S699 (Prokaryotes > Bacteria > Actinomycetota > Amycolatopsis)
Projected from a reference pathway through KEGG orthologs, so not all of it need apply to this organism.

Reactions
- Anthraniloyl-CoA => 2-Methylquinolin-4-ol. Anthraniloyl-CoA + 2 Malonyl-CoA <=> 2-Methylquinolin-4-ol + 3 CO2 + 3 CoA (R12049, EC 2.3.1.-). Catalysed by acyl carrier protein: acpP (RAM_10675), RAM_17785, RAM_18450, RAM_20425, RAM_20540, RAM_20615, RAM_21290, RAM_23450.
- O-Phospho-L-serine => N-[(2S)-2-Amino-2-carboxyethyl]-L-glutamate. O-Phospho-L-serine + L-Glutamate <=> N-[(2S)-2-Amino-2-carboxyethyl]-L-glutamate + Orthophosphate (R11705, EC 2.5.1.140). Catalysed by N-(2-amino-2-carboxyethyl)-L-glutamate synthase: RAM_20555, RAM_20585, RAM_24410, RAM_31945.

The pathway described above: Biosynthesis of various antibiotics - Amycolatopsis mediterranei S699
KEGG pathway amn00998
Class: Metabolism > Biosynthesis of other secondary metabolites
